Pathway: Citrate cycle (TCA cycle) - Novosphingobium capsulatum
KEGG pathway ncp00020
Organism: Novosphingobium capsulatum (Prokaryotes > Bacteria > Alphaproteobacteria > Novosphingobium)
Projected from a reference pathway through KEGG orthologs, so not all of it need apply to this organism.
Only part of this genome's gene assignments is listed here.
Class: Metabolism > Carbohydrate metabolism

[Citrate cycle, second carbon oxidation, 2-oxoglutarate => oxaloacetate (module M00011, complete in this genome)]
1) 2-Oxoglutarate + Enzyme N6-(lipoyl)lysine => [Dihydrolipoyllysine-residue succinyltransferase] S-succinyldihydrolipoyllysine. 2-Oxoglutarate + Thiamin diphosphate <=> 3-Carboxy-1-hydroxypropyl-ThPP + CO2 (R00621, EC 1.2.4.2). Catalysed by 2-oxoglutarate dehydrogenase E1 component: U0041_07260. Then: 3-Carboxy-1-hydroxypropyl-ThPP + Enzyme N6-(lipoyl)lysine <=> [Dihydrolipoyllysine-residue succinyltransferase] S-succinyldihydrolipoyllysine + Thiamin diphosphate (R03316, EC 1.2.4.2). Catalysed by 2-oxoglutarate dehydrogenase E1 component: U0041_07260. Alternatively: 2-Oxoglutarate + Enzyme N6-(lipoyl)lysine <=> [Dihydrolipoyllysine-residue succinyltransferase] S-succinyldihydrolipoyllysine + CO2 (R01700, EC 1.2.4.2). Catalysed by 2-oxoglutarate dehydrogenase E1 component: U0041_07260.
2) [Dihydrolipoyllysine-residue succinyltransferase] S-succinyldihydrolipoyllysine <=> Succinyl-CoA + Enzyme N6-(dihydrolipoyl)lysine. Succinyl-CoA + Enzyme N6-(dihydrolipoyl)lysine <=> CoA + [Dihydrolipoyllysine-residue succinyltransferase] S-succinyldihydrolipoyllysine (R02570, EC 2.3.1.61). Catalysed by 2-oxoglutarate dehydrogenase E2 component (dihydrolipoamide succinyltransferase): odhB (U0041_07255).
3) Enzyme N6-(dihydrolipoyl)lysine <=> Enzyme N6-(lipoyl)lysine. Enzyme N6-(dihydrolipoyl)lysine + NAD+ <=> Enzyme N6-(lipoyl)lysine + NADH + H+ (R07618, EC 1.8.1.4). Catalysed by dihydrolipoyl dehydrogenase: lpdA (U0041_07250), lpdA (U0041_13050).
4) Succinyl-CoA <=> Succinate. ATP + Succinate + CoA <=> ADP + Orthophosphate + Succinyl-CoA (R00405, EC 6.2.1.5). Catalysed by succinyl-CoA synthetase alpha subunit: sucD (U0041_03095); succinyl-CoA synthetase beta subunit: sucC (U0041_03100).
5) Succinate <=> Fumarate. Quinone + Succinate <=> Hydroquinone + Fumarate (R02164, EC 1.3.5.1). Catalysed by succinate dehydrogenase flavoprotein subunit: sdhA (U0041_12780); succinate dehydrogenase cytochrome b subunit: sdhC (U0041_12790); succinate dehydrogenase membrane anchor subunit: sdhD (U0041_12785).
6) Fumarate <=> (S)-Malate. (S)-Malate <=> Fumarate + H2O (R01082, EC 4.2.1.2). Catalysed by fumarate hydratase, class II: fumC (U0041_04750).
7) (S)-Malate <=> Oxaloacetate. (S)-Malate + NAD+ <=> Oxaloacetate + NADH + H+ (R00342, EC 1.1.1.37). Catalysed by malate dehydrogenase: mdh (U0041_07265).

[Citrate cycle, first carbon oxidation, oxaloacetate => 2-oxoglutarate (module M00010, complete in this genome)]
1) Oxaloacetate + Acetyl-CoA <=> Citrate. Reaction R00351.
2) Citrate <=> Isocitrate. Citrate <=> cis-Aconitate + H2O (R01325, EC 4.2.1.3). Catalysed by aconitate hydratase A / 2-methylisocitrate dehydratase: acnA (U0041_18435). Then: Isocitrate <=> cis-Aconitate + H2O (R01900, EC 4.2.1.3). Catalysed by aconitate hydratase A / 2-methylisocitrate dehydratase: acnA. Alternatively: Citrate <=> Isocitrate (R01324, EC 4.2.1.3). Catalysed by aconitate hydratase A / 2-methylisocitrate dehydratase: acnA.
3) Isocitrate => 2-Oxoglutarate. Reaction R01899 then R00268 or R00267 or R00709.

[Further reactions]
- Pyruvate + Thiamin diphosphate => 2-(alpha-Hydroxyethyl)thiamine diphosphate. Pyruvate + Thiamin diphosphate <=> 2-(alpha-Hydroxyethyl)thiamine diphosphate + CO2 (R00014, EC 1.2.4.1). Catalysed by pyruvate dehydrogenase E1 component subunit alpha: pdhA (U0041_12175).
- 2-(alpha-Hydroxyethyl)thiamine diphosphate + Enzyme N6-(lipoyl)lysine <=> [Dihydrolipoyllysine-residue acetyltransferase] S-acetyldihydrolipoyllysine + Thiamin diphosphate (R03270, EC 1.2.4.1). Catalysed by pyruvate dehydrogenase E1 component subunit alpha: pdhA.

[Modules complete in this genome]
- Citrate cycle, first carbon oxidation, oxaloacetate => 2-oxoglutarate (M00010)
- Citrate cycle, second carbon oxidation, 2-oxoglutarate => oxaloacetate (M00011)
- Gluconeogenesis, oxaloacetate => fructose-6P (M00003)
